Pathway: RNA degradation - Acinetobacter zhairuonensis
KEGG pathway azu03018
Organism: Acinetobacter zhairuonensis (Prokaryotes > Bacteria > other Gammaproteobacteria > Acinetobacter)
Genes are placed on KEGG's reference pathway by orthology. The organism may not use every step.
Only part of this genome's gene assignments is listed here.
Class: Genetic Information Processing > Folding, sorting and degradation

Genes
ppk1 (ACJQW4_10090): polyphosphate kinase [K00937; EC 2.7.4.1]
pnp (ACJQW4_03515): polyribonucleotide nucleotidyltransferase [K00962; EC 2.7.7.8]
rho (ACJQW4_08200): transcription termination factor Rho [K03628]
rhlB (ACJQW4_15660): ATP-dependent RNA helicase RhlB [K03732; EC 5.6.2.7]
dnaK (ACJQW4_05160): molecular chaperone DnaK [K04043]
groL (ACJQW4_09290): chaperonin GroEL [K04077; EC 5.6.1.7]
